UDP-N-acetyl-alpha-D-glucosamine biosynthesis in Succinivibrio dextrinosolvens

Class: Nucleotide-sugar biosynthesis. Proteins placed by automatic annotation (unreviewed entries).

Sub-pathway: UDP-N-acetyl-alpha-D-glucosamine from N-acetyl-alpha-D-glucosamine 1-phosphate
Step 1 of 1: UDP-N-acetylglucosamine diphosphorylase (EC 2.7.7.23); glucosamine-1-phosphate N-acetyltransferase (EC 2.3.1.157). Genes: glmU (SAMN04487865_10127, A0A662Z850)
  N-acetyl-alpha-D-glucosamine 1-phosphate + UTP + H(+) = UDP-N-acetyl-alpha-D-glucosamine + diphosphate [RHEA:13509]
  alpha-D-glucosamine 1-phosphate + acetyl-CoA = N-acetyl-alpha-D-glucosamine 1-phosphate + CoA + H(+) [RHEA:13725]
